Methionine salvage pathway

Organism: Mus musculus
Source: Reactome R-MMU-1237112; GO: L-methionine salvage (GO:0071267)

Inferred computationally, by protein orthology, from the curated human pathway; names of forms and residue numbers follow that pathway's proteins.

Parent pathway: Sulfur amino acid metabolism

PMID: 19946895, 18625006

Steps, following the curated links (steps without a link are placed after those that make their inputs):

Step 1. MTA is cleaved and phosphorylated
Pi + MTAD => Ade + MTRIBP
Compartment: cytosol
Catalysed by: MTAP trimer, S-methyl-5-thioadenosine phosphorylase activity (EC 2.4.2.28)
Where:
  MTAD = 5'-S-methyl-5'-thioadenosine
  Ade = adenine
  MTRIBP = S-methyl-5-thio-alpha-D-ribose 1-phosphate(2-)
  MTAP trimer = complex of 3 MTAP
PMID: 6785752, 3091600, 22464254
Follows, from another pathway: Putrescine + dc-Adenosyl methionine => Spermidine + 5'-methylthioadenosine (in Metabolism of polyamines); dc-Adenosyl methionine + Spermidine => Spermine + 5'-methylthioadenosine (in Metabolism of polyamines)
Next: step 2

Step 2. Methylthio-ribose-P => Methylthio-ribulose-P
MTRIBP => MTRIBUP
Compartment: cytosol
Catalysed by: MRI1, S-methyl-5-thioribose-1-phosphate isomerase activity (EC 5.3.1.23)
Where:
  MTRIBUP = S-methyl-5-thio-D-ribulose 1-phosphate(2-)
PMID: 19620624

Step 3. Methylthio-ribulose-P => Methylthio-ribose-P
MTRIBUP => MTRIBP
Compartment: cytosol
Catalysed by: MRI1, S-methyl-5-thioribose-1-phosphate isomerase activity (EC 5.3.1.23)
PMID: 19620624

Step 4. Acireductone is created
H2O + 2,3-DMPP => Acireductone + Pi
Compartment: cytosol
Catalysed by: E1:Mg++, acireductone synthase activity (EC 3.1.3.77)
Where:
  2,3-DMPP = 5-(methylsulfanyl)-2,3-dioxopentyl phosphate(2-)
  Acireductone = 1,2-dihydroxy-5-(methylthio)pent-1-en-3-one
  E1:Mg++ = complex of Mg2+, ENOPH1
PMID: 15843022
Next: step 5

Step 5. Acireductone is oxidized to MOB
O2 + Acireductone => 2 H+ + 4MTOBUTA + HCOOH
Compartment: cytosol
Catalysed by: ARD:Fe++, acireductone dioxygenase [iron(II)-requiring] activity (EC 1.13.11.54)
Where:
  4MTOBUTA = 4-methylthio-2-oxobutanoate
  HCOOH = formate
  ARD:Fe++ = complex of Fe2+, ADI1
PMID: 17786183

Members (4): Adi1, Enoph1, Mri1, Mtap